Pathway: Selenocompound metabolism - Helicobacter apodemus
KEGG pathway had00450
Organism: Helicobacter apodemus (Prokaryotes > Bacteria > Campylobacterota > Helicobacter)
Projected from a reference pathway through KEGG orthologs, so not all of it need apply to this organism.
Only part of this genome's gene assignments is listed here.
Class: Metabolism > Metabolism of other amino acids

Reactions:
* Hydrogen selenide => Selenophosphoric acid. ATP + Hydrogen selenide + H2O <=> AMP + Selenophosphoric acid + Orthophosphate (R03595, EC 2.7.9.3). Catalysed by selenide, water dikinase: selD (CDV25_02715).
* Se-Methyl-L-selenocysteine => Methaneselenol. Se-Methyl-L-selenocysteine + H2O <=> Pyruvate + Ammonia + Methaneselenol (R09366, EC 4.4.1.1). Catalysed by cystathionine gamma-lyase: CDV25_08730.
* Selenohomocysteine => L-Selenomethionine. Selenohomocysteine + 5-Methyltetrahydropteroyltri-L-glutamate <=> L-Selenomethionine + Tetrahydropteroyltri-L-glutamate (R09365, EC 2.1.1.13, 2.1.1.14). Catalysed by 5-methyltetrahydrofolate--homocysteine methyltransferase: CDV25_03440; 5-methyltetrahydropteroyltriglutamate--homocysteine methyltransferase: CDV25_07450.
* L-Selenomethionine => Methaneselenol. L-Selenomethionine + H2O <=> Methaneselenol + Ammonia + 2-Oxobutanoate (R04770, EC 4.4.1.1). Catalysed by cystathionine gamma-lyase: CDV25_08730.
* L-Selenomethionine => Selenomethionyl-tRNA(Met). ATP + L-Selenomethionine + tRNA(Met) <=> AMP + Diphosphate + Selenomethionyl-tRNA(Met) (R04773, EC 6.1.1.10). Catalysed by methionyl-tRNA synthetase: CDV25_07740.
